Protein homeostasis > autophagy > phagophore expansion > ATG8-binding cargo receptor activities > cargo receptor protein (PUX7/8/9/13)
Oryza brachyantha, MapMan bin assignment (PLAZA 5.0)

Identifier: 19.3.3.1.4
Parent bin: Protein homeostasis > autophagy > phagophore expansion > ATG8-binding cargo receptor activities

Genes assigned to this bin (3):
- LOC102709952 (plant UBX domain-containing protein 8-like)
- LOC102715510 (plant UBX domain-containing protein 8)
- OB04G36070
